Molybdopterin biosynthesis in Trueperella bialowiezensis

Class: Cofactor biosynthesis. Proteins placed by automatic annotation (unreviewed entries).

Member: molybdopterin molybdotransferase (EC 2.10.1.1). Genes: moeA_2 (NCTC13354_00881, A0A3S4WG71), moeA_1 (NCTC13354_00779, A0A448PDS1)
  adenylyl-molybdopterin + molybdate = Mo-molybdopterin + AMP + H(+) [RHEA:35047]
Member: GTP 3',8-cyclase (EC 4.1.99.22). Genes: moaA (NCTC13354_00878, A0A3S4VAE4)
  GTP + AH2 + S-adenosyl-L-methionine = (8S)-3',8-cyclo-7,8-dihydroguanosine 5'-triphosphate + 5'-deoxyadenosine + L-methionine + A + H(+) [RHEA:49576]
Other members. Genes: moaC (NCTC13354_00880, A0A3S4YXS3), moaB (NCTC13354_00882, A0A448PE52)
